Transport in Vibrio cidicii
Subsystem of 414765.3 (emmamglass/ProbioticsAndWomensHealth), a genome-scale metabolic model of Vibrio cidicii. It holds 38 reactions.
The model file names no subsystems; reactions are grouped by the subsystem or pathway that their identifiers have in BiGG, VMH, KEGG or MetaCyc, so a group may be only a fragment of its pathway.

1. Cotransport of L-methionine and H+
   2 L-Methionine [extracellular] + 2 H+ [extracellular] ⇌ 2 L-Methionine [cytosol] + 2 H+ [cytosol]

2. Thiamine Transport Via Abc System, EC 7.6.2.p
   Thiamin [extracellular] + H2O [extracellular] + ATP [cytosol] → ADP [cytosol] + Phosphate [cytosol] + H+ [cytosol] + Thiamin [cytosol]

3. L-valine transport via ABC system (periplasm), EC 3.6.3.22
   L-Valine [extracellular] + H2O [extracellular] + ATP [cytosol] → ADP [cytosol] + Phosphate [cytosol] + H+ [cytosol] + L-Valine [cytosol]

4. Folate Transport (Plasma Membrane)
   Folate [extracellular] ⇌ Folate [cytosol]

5. Mg2+-Importing Atpase, EC 3.6.3.2, 7.2.2.m
   H2O [extracellular] + ATP [cytosol] + Mg [extracellular] → ADP [cytosol] + Phosphate [cytosol] + H+ [cytosol] + Mg [cytosol]

6. Nonpolar-Amino-Acid-Transporting Atpase, EC 3.6.3.22
   H2O [extracellular] + ATP [cytosol] + L-Tryptophan [extracellular] → ADP [cytosol] + Phosphate [cytosol] + L-Tryptophan [cytosol] + H+ [cytosol]

7. Rxnbwi-115367.Ce
   Co2+ [extracellular] + H2O [extracellular] + ATP [cytosol] ⇌ ADP [cytosol] + Phosphate [cytosol] + H+ [cytosol] + Co2+ [cytosol]

8. Light_rxn_1
   2 NADPH [cytosol] + O2 [cytosol] + 14 H+ [cytosol] → 2 H2O [extracellular] + 2 NADP [cytosol] + 12 H+ [extracellular]

9. calcium efflux  via ABC system, EC 3.6.3.-, 3.6.3.8, 7.2.2.h
   Ca2+ [extracellular] + H2O [extracellular] + ATP [cytosol] ⇌ ADP [cytosol] + Phosphate [cytosol] + Ca2+ [cytosol] + H+ [cytosol]

10. JM_Cre_733
   Oxaloacetate [extracellular] + H+ [extracellular] + Citrate [extracellular] ⇌ Oxaloacetate [cytosol] + H+ [cytosol] + Citrate [cytosol]

11. ATP phosphohydrolase (polar-amino-acid-importing), EC 3.6.3.21
   L-Tyrosine [extracellular] + H2O [extracellular] + ATP [cytosol] → ADP [cytosol] + Phosphate [cytosol] + H+ [cytosol] + L-Tyrosine [cytosol]

12. Riboflavin permease
   Riboflavin [extracellular] ⇌ Riboflavin [cytosol]

13. TRANS-RXN-227.cm
   Citrulline [extracellular] ⇌ Citrulline [cytosol]

14. Oxaloacetate Decarboxylase (na pump)
   Oxaloacetate [extracellular] + H+ [extracellular] + 2 Na+ [extracellular] ⇌ CO2 [cytosol] + Pyruvate [cytosol] + 2 Na+ [cytosol]

15. Cotransport of L-histidine and H+
   2 H+ [extracellular] + 2 L-Histidine [extracellular] ⇌ 2 H+ [cytosol] + 2 L-Histidine [cytosol]

16. Pantothenate transport via diffusion (extracellular to periplasm)
   PAN [extracellular] ⇌ PAN [cytosol]

17. Chloride/Proton Antiport
   2 Cl- [extracellular] + H+ [extracellular] ⇌ H+ [cytosol] + 2 Cl- [cytosol]

18. Pyridoxine active transporter
   Pyridoxol [extracellular] + H2O [cytosol] + ATP [cytosol] → ADP [cytosol] + Phosphate [cytosol] + H+ [cytosol] + Pyridoxol [cytosol]

19. Nicotinamide Transport
   Nicotinamide [extracellular] ⇌ Nicotinamide [cytosol]

20. Cotransport of L-leucine and H+
   2 H+ [extracellular] + 2 L-Leucine [extracellular] ⇌ 2 H+ [cytosol] + 2 L-Leucine [cytosol]

21. Phosphate-Transporting Atpase, EC 3.6.3.27, 3.A.1.7.-, 7.3.2.1
   H2O [extracellular] + Phosphate [extracellular] + ATP [cytosol] → ADP [cytosol] + 2 Phosphate [cytosol] + H+ [cytosol]

22. Abc-Type Manganese Permease Complex, EC 3.6.3.35, 3.A.1.15.-, 7.2.2.c
   Mn2+ [extracellular] + H2O [extracellular] + ATP [cytosol] ⇌ Mn2+ [cytosol] + ADP [cytosol] + Phosphate [cytosol] + H+ [cytosol]

23. Biotin ABC transporter
   BIOT [extracellular] + H2O [extracellular] + ATP [cytosol] → ADP [cytosol] + Phosphate [cytosol] + H+ [cytosol] + BIOT [cytosol]

24. adenosine transport via diffusion (extracellular to periplasm)
   Adenosine [extracellular] ⇌ Adenosine [cytosol]

25. Light_rxn_2
   3 ADP [cytosol] + 3 Phosphate [extracellular] + 14 H+ [extracellular] ⇌ 3 H2O [cytosol] + 3 ATP [cytosol] + 11 H+ [cytosol]

26. Cotransport of L-phenylalanine and H+
   2 L-Phenylalanine [extracellular] + 2 H+ [extracellular] ⇌ 2 L-Phenylalanine [cytosol] + 2 H+ [cytosol]

27. Cotransport of L-glycine and H+
   2 Glycine [extracellular] + 2 H+ [extracellular] ⇌ 2 Glycine [cytosol] + 2 H+ [cytosol]

28. Cotransport of L-serine and H+
   2 L-Serine [extracellular] + 2 H+ [extracellular] ⇌ 2 L-Serine [cytosol] + 2 H+ [cytosol]

29. L-threonine transport via diffusion (extracellular to periplasm)
   L-Threonine [extracellular] ⇌ L-Threonine [cytosol]

30. Na+/Proline-L Symporter
   L-Proline [extracellular] + Na+ [extracellular] ⇌ L-Proline [cytosol] + Na+ [cytosol]

31. L-lysine transport via diffusion (extracellular to periplasm)
   L-Lysine [extracellular] ⇌ L-Lysine [cytosol]

32. L-asparagine transport via ABC system (periplasm), EC 3.6.3.21
   H2O [extracellular] + ATP [cytosol] + L-Asparagine [extracellular] → ADP [cytosol] + Phosphate [cytosol] + H+ [cytosol] + L-Asparagine [cytosol]

33. Cotransport of L-alanine and H+
   2 L-Alanine [extracellular] + 2 H+ [extracellular] ⇌ 2 L-Alanine [cytosol] + 2 H+ [cytosol]

34. sodium independent glutamine/arginine exchange
   L-Arginine [extracellular] + L-Glutamine [extracellular] ⇌ L-Arginine [cytosol] + L-Glutamine [cytosol]

35. aspartate-glutamate peroxisomal shuttle
   L-Glutamate [extracellular] + L-Aspartate [extracellular] ⇌ L-Glutamate [cytosol] + L-Aspartate [cytosol]

36. Cotransport of L-cysteine and H+
   2 H+ [extracellular] + 2 L-Cysteine [extracellular] ⇌ 2 H+ [cytosol] + 2 L-Cysteine [cytosol]

37. D-Glucose-ABC transport, EC 7.5.2.-
   D-Glucose [extracellular] + H2O [extracellular] + ATP [cytosol] → ADP [cytosol] + Phosphate [cytosol] + D-Glucose [cytosol] + H+ [cytosol]

38. L-Isoleucine Transport In Via Sodium Symport
   L-Isoleucine [extracellular] + Na+ [extracellular] ⇌ L-Isoleucine [cytosol] + Na+ [cytosol]